Chorismate biosynthesis in Heliorestis convoluta

Class: Metabolic intermediate biosynthesis. Proteins placed by automatic annotation (unreviewed entries).

Sub-pathway: chorismate from D-erythrose 4-phosphate and phosphoenolpyruvate
Step 2 of 7: 3-dehydroquinate synthase (EC 4.2.3.4). Genes: aroB (FTV88_0416, A0A5Q2N226)
  7-phospho-2-dehydro-3-deoxy-D-arabino-heptonate = 3-dehydroquinate + phosphate [RHEA:21968]
Step 3 of 7: 3-dehydroquinate dehydratase (EC 4.2.1.10). Genes: aroQ (FTV88_0389, A0A5Q2MW75)
  3-dehydroquinate = 3-dehydroshikimate + H2O [RHEA:21096]
Step 4 of 7: shikimate dehydrogenase (NADP(+)) (EC 1.1.1.25). Genes: aroE (FTV88_0419, A0A5Q2MW89)
  shikimate + NADP(+) = 3-dehydroshikimate + NADPH + H(+) [RHEA:17737]
Step 5 of 7: shikimate kinase (EC 2.7.1.71). Genes: aroK (FTV88_0417, A0A5Q2MZG9)
  shikimate + ATP = 3-phosphoshikimate + ADP + H(+) [RHEA:13121]
Step 6 of 7: 3-phosphoshikimate 1-carboxyvinyltransferase (EC 2.5.1.19). Genes: aroA (FTV88_1635, A0A5Q2MY08)
  3-phosphoshikimate + phosphoenolpyruvate = 5-O-(1-carboxyvinyl)-3-phosphoshikimate + phosphate [RHEA:21256]
Step 7 of 7: chorismate synthase (EC 4.2.3.5). Genes: aroC (FTV88_0418, A0A5Q2MWE7)
  5-O-(1-carboxyvinyl)-3-phosphoshikimate = chorismate + phosphate [RHEA:21020]
